MapMan bin: Secondary metabolism > terpenoids > methylerythritol phosphate (MEP) pathway > 2-C-methyl-D-erythritol 2,4-cyclodiphosphate synthase
Species: Eragrostis curvula
Database: MapMan bin assignment (PLAZA 5.0)
Identifier: 9.1.2.6
Parent bin: Secondary metabolism > terpenoids > methylerythritol phosphate (MEP) pathway

Genes assigned to this bin (1):
- EJB05_19517
